Organism: Arabidopsis thaliana
Source: MapMan bin assignment (MapMan store resource 532)

Genes assigned to this bin (1):
- DMC1 (DNA repair (Rad51) family protein)

MapMan bin: Cell division > meiotic recombination > DNA strand exchange > recombinase (DMC1)
Identifier: 13.3.4.1
Parent bin: Cell division > meiotic recombination > DNA strand exchange
